Archaeal ribosomal proteins in Pseudemcibacter aquimaris Y4

Genome GCF_028869115.1 (Alphaproteobacteria); 1 of 33 orthologous groups present.

- Rpl7Ae, Ribosomal protein L7Ae (RNA K-turn-binding protein) (COG1358): KW060_RS15735 (WP_249036401.1, 210 aa)
Not found in this genome: RPP1A (COG2058), RPL13 (COG4352), RPL14A (COG2163), RPL15A (COG1632), RPL18A (COG1727), RPL19A (COG2147), RPL20A (COG2157), RPL21A (COG2139), RPL24A (COG2075), RPL30E (COG1911), RPL31A (COG2097), Rpl32e (COG1717), RPL34A (COG2174), Rpl35A (COG2451), RPL43A (COG1997), RPL37A (COG2126), RPL39 (COG2167), RPL40A (COG1552), RPL42A (COG1631), RPS3A (COG1890), RPS4A (COG1471), RPS6A (COG2125), RPS8A (COG2007), RPS17A (COG1383), RPS19A (COG2238), RPS24A (COG2004), RPS25 (COG4901), RPS26B (COG4830), RPS27ae (COG1998), RPS27A (COG2051), RPS28A (COG2053), RPS30 (COG4919)
